Protein lipoylation via endogenous pathway in Flavobacterium johnsoniae

Class: Protein modification. Proteins placed by automatic annotation (unreviewed entries).

Sub-pathway: protein N(6)-(lipoyl)lysine from octanoyl-[acyl-carrier-protein]
Step 1 of 2: lipoyl(octanoyl) transferase (EC 2.3.1.181). Genes: lipB (BKM63_10710, A0A1J7BU25)
  octanoyl-[ACP] + L-lysyl-[protein] = N(6)-octanoyl-L-lysyl-[protein] + holo-[ACP] + H(+) [RHEA:17665]
Step 2 of 2: lipoyl synthase (EC 2.8.1.8). Genes: lipA (BKM63_02520, A0A1J7CBH7)
  [[Fe-S] cluster scaffold protein carrying a second [4Fe-4S](2+) cluster] + N(6)-octanoyl-L-lysyl-[protein] + 2 oxidized [2Fe-2S]-[ferredoxin] + 2 S-adenosyl-L-methionine + 4 H(+) = [[Fe-S] cluster scaffold protein] + N(6)-[(R)-dihydrolipoyl]-L-lysyl-[protein] + 4 Fe(3+) + 2 hydrogen sulfide + 2 5'-deoxyadenosine + 2 L-methionine + 2 reduced [2Fe-2S]-[ferredoxin] [RHEA:16585]
